Organism: Nocardioides zeae. Proteins placed by automatic annotation (unreviewed entries).

Sub-pathway: L-seryl-tRNA(Sec) from L-serine and tRNA(Sec)
Step 1 of 1: serine--tRNA ligase (EC 6.1.1.11). Genes: serS (G3T38_18275, A0A6P0HNJ7)
  tRNA(Sec) + L-serine + ATP = L-seryl-tRNA(Sec) + AMP + diphosphate + H(+) [RHEA:42580]
  tRNA(Ser) + L-serine + ATP = L-seryl-tRNA(Ser) + AMP + diphosphate + H(+) [RHEA:12292]

Pathway: selenocysteinyl-tRNA(Sec) biosynthesis (aminoacyl-trna biosynthesis) in Nocardioides zeae.
